L-tyrosine biosynthesis in Streptomyces qaidamensis

Class: Amino-acid biosynthesis. Proteins placed by automatic annotation (unreviewed entries).

Sub-pathway: (4-hydroxyphenyl)pyruvate from prephenate (NAD(+) route)
Step 1 of 1: prephenate dehydrogenase (EC 1.3.1.12). Genes: A4E84_08870 (A0A143BXM6)
  prephenate + NAD(+) = 3-(4-hydroxyphenyl)pyruvate + CO2 + NADH [RHEA:13869]
